Pathway: Homologous recombination - Acinetobacter indicus
KEGG pathway aid03440
Organism: Acinetobacter indicus (Prokaryotes > Bacteria > other Gammaproteobacteria > Acinetobacter)
The steps and any description are KEGG's general ones. This genome's genes are matched to them by orthology.
Class: Genetic Information Processing > Replication and repair

Genes:
- recJ (CTZ23_00695): single-stranded-DNA-specific exonuclease RecJ [K07462; EC 3.1.-.-]
- ssb (CTZ23_00855): single-stranded DNA-binding protein [K03111]
- recF (CTZ23_00015): DNA replication/repair protein RecF [K03629]
- recO (CTZ23_09775): DNA repair protein RecO [K03584]
- recR (CTZ23_06585): recombination protein RecR [K06187]
- recA (CTZ23_06415): recombinase RecA [K03553]
- polA (CTZ23_12410): DNA polymerase I [K02335; EC 2.7.7.7]
- ruvA (CTZ23_09980): Holliday junction branch migration protein RuvA [K03550]
- ruvB (CTZ23_09985): Holliday junction branch migration DNA helicase RuvB [K03551; EC 5.6.2.4]
- ruvC (CTZ23_08265): crossover junction endodeoxyribonuclease RuvC [K01159; EC 3.1.21.10]
- recG (CTZ23_01865): ATP-dependent DNA helicase RecG [K03655; EC 5.6.2.4]
- CTZ23_02790: winged helix-turn-helix transcriptional regulator [K03655; EC 5.6.2.4]
- CTZ23_13550: exonuclease V subunit beta [K03582; EC 3.1.11.5]
- CTZ23_13555: exonuclease V subunit gamma [K03583; EC 3.1.11.5]
- recD (CTZ23_13545): exodeoxyribonuclease V subunit alpha [K03581; EC 3.1.11.5]
- CTZ23_05740: DNA polymerase III subunit alpha [K02337; EC 2.7.7.7]
- CTZ23_00010: DNA polymerase III subunit beta [K02338; EC 2.7.7.7]
- CTZ23_06150: DNA polymerase III subunit gamma/tau [K02343; EC 2.7.7.7]
- holA (CTZ23_12690): DNA polymerase III subunit delta [K02340; EC 2.7.7.7]
- CTZ23_08060: DNA polymerase III subunit delta' [K02341; EC 2.7.7.7]
- CTZ23_04700: DNA polymerase III subunit epsilon [K14159; EC 3.1.26.4, 2.7.7.7]
- CTZ23_14160: DNA polymerase III subunit chi [K02339; EC 2.7.7.7]
- CTZ23_13495: primosomal protein N' [K04066; EC 5.6.2.4]
